Ribosome - Elizabethkingia miricola
KEGG pathway elb03010
Organism: Elizabethkingia miricola (Prokaryotes > Bacteria > Bacteroidota > Elizabethkingia)
Derived from the reference map by orthology, which does not show that the pathway is active here.
Class: Genetic Information Processing > Translation

Genes
  rpsA (VO54_00160): 30S ribosomal protein S1 [K02945]
  rpsB (VO54_02347): 30S ribosomal protein S2 [K02967]
  rpsC (VO54_02988): 30S ribosomal protein S3 [K02982]
  rpsD (VO54_03006): 30S ribosomal protein S4 [K02986]
  rpsE (VO54_02999): 30S ribosomal protein S5 [K02988]
  rpsF (VO54_00241): 30S ribosomal protein S6 [K02990]
  rpsG (VO54_02962): 30S ribosomal protein S7 [K02992]
  rpsH (VO54_02996): 30S ribosomal protein S8 [K02994]
  rpsI (VO54_02348): 30S ribosomal protein S9 [K02996]
  rpsJ (VO54_02964): 30S ribosomal protein S10 [K02946]
  rpsK (VO54_03005): 30S ribosomal protein S11 [K02948]
  rpsL (VO54_02961): 30S ribosomal protein S12 [K02950]
  rpsM (VO54_03004): 30S ribosomal protein S13 [K02952]
  rpsN2 (VO54_02995): Alternate 30S ribosomal protein S14 [K02954]
  rpsO (VO54_03769): 30S ribosomal protein S15 [K02956]
  rpsP (VO54_03261): 30S ribosomal protein S16 [K02959]
  rpsQ (VO54_02991): 30S ribosomal protein S17 [K02961]
  rpsR (VO54_00240): 30S ribosomal protein S18 [K02963]
  rpsS (VO54_02986): 30S ribosomal protein S19 [K02965]
  rpsT (VO54_02938): 30S ribosomal protein S20 [K02968]
  rpsU (VO54_02237): 30S ribosomal protein S21 [K02970]
  rplA (VO54_02222): 50S ribosomal protein L1 [K02863]
  rplB (VO54_02985): 50S ribosomal protein L2 [K02886]
  rplC (VO54_02982): 50S ribosomal protein L3 [K02906]
  rplD (VO54_02983): 50S ribosomal protein L4 [K02926]
  rplE (VO54_02994): 50S ribosomal protein L5 [K02931]
  rplF (VO54_02997): 50S ribosomal protein L6 [K02933]
  rplL (VO54_02220): 50S ribosomal protein L7/L12 [K02935]
  rplI (VO54_00239): 50S ribosomal protein L9 [K02939]
  rplJ (VO54_02221): 50S ribosomal protein L10 [K02864]
  rplK (VO54_02223): 50S ribosomal protein L11 [K02867]
  rplM (VO54_02349): 50S ribosomal protein L13 [K02871]
  rplN (VO54_02992): 50S ribosomal protein L14 [K02874]
  rplO (VO54_03001): 50S ribosomal protein L15 [K02876]
  rplP (VO54_02989): 50S ribosomal protein L16 [K02878]
  rplQ (VO54_03008): 50S ribosomal protein L17 [K02879]
  rplR (VO54_02998): 50S ribosomal protein L18 [K02881]
  rplS (VO54_00170): 50S ribosomal protein L19 [K02884]
  rplT (VO54_00137): 50S ribosomal protein L20 [K02887]
  rplU (VO54_02551): 50S ribosomal protein L21 [K02888]
  rplV (VO54_02987): 50S ribosomal protein L22 [K02890]
  rplW (VO54_02984): 50S ribosomal protein L23 [K02892]
  rplX (VO54_02993): 50S ribosomal protein L24 [K02895]
  rplY (VO54_02737): 50S ribosomal protein L25 [K02897]
  rpmA (VO54_02550): 50S ribosomal protein L27 [K02899]
  rpmB (VO54_02161): 50S ribosomal protein L28 [K02902]
  rpmC (VO54_02990): 50S ribosomal protein L29 [K02904]
  rpmD (VO54_03000): 50S ribosomal protein L30 [K02907]
  rpmE2 (VO54_02374): 50S ribosomal protein L31 type [K02909]
  rpmF (VO54_02329): 50S ribosomal protein L32 [K02911]
  rpmG2 (VO54_02160): 50S ribosomal protein L33 2 [K02913]
  rpmH (VO54_02322): 50S ribosomal protein L34 [K02914]
  rpmI (VO54_00138): 50S ribosomal protein L35 [K02916]
  VO54_00247: 16S ribosomal RNA [K01977]
  VO54_02392: 16S ribosomal RNA [K01977]
  VO54_03082: 16S ribosomal RNA [K01977]
  VO54_03088: 16S ribosomal RNA [K01977]
  VO54_03219: 16S ribosomal RNA [K01977]
  VO54_00250: 23S ribosomal RNA [K01980]
  VO54_02389: 23S ribosomal RNA [K01980]
  VO54_03086: 23S ribosomal RNA [K01980]
  VO54_03092: 23S ribosomal RNA [K01980]
  VO54_03223: 23S ribosomal RNA [K01980]
  VO54_00251: 5S ribosomal RNA [K01985]
  VO54_02388: 5S ribosomal RNA [K01985]
  VO54_03087: 5S ribosomal RNA [K01985]
  VO54_03093: 5S ribosomal RNA [K01985]
  VO54_03224: 5S ribosomal RNA [K01985]
